L-homocysteine biosynthesis in Globodera pallida

Class: Amino-acid biosynthesis. Proteins placed by automatic annotation (unreviewed entries).

Sub-pathway: L-homocysteine from S-adenosyl-L-homocysteine
Step 1 of 1: adenosylhomocysteinase (EC 3.13.2.1). Genes: A0A183CBI3
  S-adenosyl-L-homocysteine + H2O = L-homocysteine + adenosine [RHEA:21708]
